Organism: Oryza sativa Japonica Group

Ligands in cell-cell communication lists:
1. GLU5 (Endoglucanase 2): listed by PlantPhoneDB; from orthologs
2. GLU7 (Endoglucanase 1): listed by PlantPhoneDB; from orthologs
3. Os05g0212300 (Endoglucanase 15): listed by PlantPhoneDB; from orthologs

Receptor: Os07g0569550